Organism: Cohnella cholangitidis. Proteins placed by automatic annotation (unreviewed entries).

Sub-pathway: isopentenyl diphosphate from 1-deoxy-D-xylulose 5-phosphate
Step 1 of 6: 1-deoxy-D-xylulose-5-phosphate reductoisomerase (EC 1.1.1.267). Genes: dxr (FPL14_02160, A0A7G5BT50)
  2-C-methyl-D-erythritol 4-phosphate + NADP(+) = 1-deoxy-D-xylulose 5-phosphate + NADPH + H(+) [RHEA:13717]
Step 2 of 6: 2-C-methyl-D-erythritol 4-phosphate cytidylyltransferase (EC 2.7.7.60). Genes: ispD (FPL14_10685, A0A7G5BXB4)
  2-C-methyl-D-erythritol 4-phosphate + CTP + H(+) = 4-CDP-2-C-methyl-D-erythritol + diphosphate [RHEA:13429]
Step 3 of 6: 4-(cytidine 5'-diphospho)-2-C-methyl-D-erythritol kinase (EC 2.7.1.148). Genes: ispE (FPL14_14230, A0A7G5BZ38)
  4-CDP-2-C-methyl-D-erythritol + ATP = 4-CDP-2-C-methyl-D-erythritol 2-phosphate + ADP + H(+) [RHEA:18437]
Step 4 of 6: 2-C-methyl-D-erythritol 2,4-cyclodiphosphate synthase (EC 4.6.1.12). Genes: ispF (FPL14_10680, A0A7G5BXB3)
  4-CDP-2-C-methyl-D-erythritol 2-phosphate = 2-C-methyl-D-erythritol 2,4-cyclic diphosphate + CMP [RHEA:23864]
Step 5 of 6: (E)-4-hydroxy-3-methylbut-2-enyl-diphosphate synthase (flavodoxin) (EC 1.17.7.3). Genes: ispG (FPL14_23395, A0A7G5C3K3)
  (2E)-4-hydroxy-3-methylbut-2-enyl diphosphate + oxidized [flavodoxin] + H2O + 2 H(+) = 2-C-methyl-D-erythritol 2,4-cyclic diphosphate + reduced [flavodoxin] [RHEA:43604]
Step 6 of 6: 4-hydroxy-3-methylbut-2-enyl diphosphate reductase (EC 1.17.7.4). Genes: ispH (FPL14_21750, A0A7G5C2S3)
  isopentenyl diphosphate + 2 oxidized [2Fe-2S]-[ferredoxin] + H2O = (2E)-4-hydroxy-3-methylbut-2-enyl diphosphate + 2 reduced [2Fe-2S]-[ferredoxin] + 2 H(+) [RHEA:24488]
  dimethylallyl diphosphate + 2 oxidized [2Fe-2S]-[ferredoxin] + H2O = (2E)-4-hydroxy-3-methylbut-2-enyl diphosphate + 2 reduced [2Fe-2S]-[ferredoxin] + 2 H(+) [RHEA:24825]

Pathway: isopentenyl diphosphate biosynthesis via DXP pathway (isoprenoid biosynthesis) in Cohnella cholangitidis.
